# Glycerolipid metabolism - Lactobacillus gallinarum
KEGG pathway lgl00561
Organism: Lactobacillus gallinarum (Prokaryotes > Bacteria > Bacilli > Lactobacillus)
The steps and any description are KEGG's general ones. This genome's genes are matched to them by orthology.
Class: Metabolism > Lipid metabolism

[Reactions]
- 1-Acyl-sn-glycerol 3-phosphate => Phosphatidate. Phosphatidate + CoA <=> 1-Acyl-sn-glycerol 3-phosphate + Acyl-CoA (R02241, EC 2.3.1.51). Catalysed by 1-acyl-sn-glycerol-3-phosphate acyltransferase: AO203_10060.
- Acyl phosphate + sn-Glycerol 3-phosphate => 1-Acyl-sn-glycerol 3-phosphate. Acyl phosphate + sn-Glycerol 3-phosphate <=> 1-Acyl-sn-glycerol 3-phosphate + Orthophosphate (R12241, EC 2.3.1.275). Catalysed by acyl phosphate:glycerol-3-phosphate acyltransferase: AO203_01980, AO203_08970.
- 1,2-Diacyl-sn-glycerol => Phosphatidate. ATP + 1,2-Diacyl-sn-glycerol <=> ADP + Phosphatidate (R02240, EC 2.7.1.107). Catalysed by diacylglycerol kinase (ATP): AO203_05390.
- Diglucosyldiacylglycerol => Glycerophosphoglycoglycerolipid. Phosphatidylglycerol + Diglucosyldiacylglycerol <=> 1,2-Diacyl-sn-glycerol + Glycerophosphoglycoglycerolipid (R05081, EC 2.7.8.20). Catalysed by lipoteichoic acid synthase: AO203_00465, AO203_06515.
- 1,2-Diacyl-sn-glycerol => 1,2-Diacyl-3-alpha-D-glucosyl-sn-glycerol. UDP-glucose + 1,2-Diacyl-sn-glycerol <=> UDP + 1,2-Diacyl-3-alpha-D-glucosyl-sn-glycerol (R10850, EC 2.4.1.337). Catalysed by 1,2-diacylglycerol 3-alpha-glucosyltransferase: AO203_00480.
- alpha-Kojibiosyldiacylglycerol => Glycerophosphoglycoglycerolipid. Phosphatidylglycerol + alpha-Kojibiosyldiacylglycerol <=> 1,2-Diacyl-sn-glycerol + Glycerophosphoglycoglycerolipid (R10849, EC 2.7.8.20). Catalysed by lipoteichoic acid synthase: AO203_00465, AO203_06515.
- D-Glycerate => 2-Phospho-D-glycerate. D-Glycerate + ATP <=> 2-Phospho-D-glycerate + ADP (R08572, EC 2.7.1.165). Catalysed by glycerate 2-kinase: AO203_06410.
- Acyl-[acyl-carrier protein] => Acyl phosphate. Acyl-[acyl-carrier protein] + Orthophosphate <=> Acyl phosphate + Acyl-carrier protein (R12240, EC 2.3.1.274). Catalysed by phosphate acyltransferase: AO203_10210.
